# RNA processing > organelle machinery > pre-mRNA splicing > mitochondrial RNA splicing > group-II intron splicing > splicing factor (WTF9)

Organism: Triticum dicoccoides
Source: MapMan bin assignment (PLAZA 5.0)

Genes assigned to this bin (1):
- LOC119312109 (protein WHAT'S THIS FACTOR 9, mitochondrial-like)

Identifier: 16.11.4.2.1.7
Parent bin: RNA processing > organelle machinery > pre-mRNA splicing > mitochondrial RNA splicing > group-II intron splicing
